Pantothenate and CoA biosynthesis - Hymenobacter monticola
KEGG pathway hmt00770
Organism: Hymenobacter monticola (Prokaryotes > Bacteria > Bacteroidota > Hymenobacter)
Projected from a reference pathway through KEGG orthologs, so not all of it need apply to this organism.
Class: Metabolism > Metabolism of cofactors and vitamins

Coenzyme A biosynthesis, pantothenate => CoA (module M00120, complete in this genome):
Step 1: Pantothenate => D-4'-Phosphopantothenate. ATP + Pantothenate <=> ADP + D-4'-Phosphopantothenate (R03018, EC 2.7.1.33). Catalysed by type III pantothenate kinase: MTP16_06230.
Step 2: D-4'-Phosphopantothenate => (R)-4'-Phosphopantothenoyl-L-cysteine. CTP + D-4'-Phosphopantothenate + L-Cysteine <=> CMP + Diphosphate + (R)-4'-Phosphopantothenoyl-L-cysteine (R04231, EC 6.3.2.5). Catalysed by phosphopantothenoylcysteine decarboxylase / phosphopantothenate---cysteine ligase: MTP16_12265.
Step 3: (R)-4'-Phosphopantothenoyl-L-cysteine => Pantetheine 4'-phosphate. (R)-4'-Phosphopantothenoyl-L-cysteine <=> Pantetheine 4'-phosphate + CO2 (R03269, EC 4.1.1.36). Catalysed by phosphopantothenoylcysteine decarboxylase / phosphopantothenate---cysteine ligase: MTP16_12265.
Step 4: Pantetheine 4'-phosphate <=> Dephospho-CoA. ATP + Pantetheine 4'-phosphate <=> Diphosphate + Dephospho-CoA (R03035, EC 2.7.7.3). Catalysed by pantetheine-phosphate adenylyltransferase: coaD (MTP16_21180).
Step 5: Dephospho-CoA => CoA. ATP + Dephospho-CoA <=> ADP + CoA (R00130, EC 2.7.1.24). Catalysed by dephospho-CoA kinase: coaE (MTP16_06590).

Pyrimidine degradation, uracil => beta-alanine, thymine => 3-aminoisobutanoate (module M00046, complete in this genome):
Step 1: Uracil <=> 5,6-Dihydrouracil. 5,6-Dihydrouracil + NAD+ <=> Uracil + NADH + H+ (R00977, EC 1.3.1.1). Catalysed by dihydropyrimidine dehydrogenase (NAD+) subunit PreT: MTP16_20745; dihydropyrimidine dehydrogenase (NAD+) subunit PreA: preA (MTP16_20740).
Step 2: 5,6-Dihydrouracil => 3-Ureidopropionate. 5,6-Dihydrouracil + H2O <=> 3-Ureidopropionate (R02269, EC 3.5.2.2). Catalysed by dihydropyrimidinase: hydA (MTP16_20755).
Step 3: 3-Ureidopropionate => beta-Alanine. 3-Ureidopropionate + H2O <=> beta-Alanine + CO2 + Ammonia (R00905, EC 3.5.1.6). Catalysed by beta-ureidopropionase: MTP16_20750.
Step 4: New starting compound: Thymine => (R)-5,6-Dihydrothymine. (R)-5,6-Dihydrothymine + NAD+ <=> Thymine + NADH + H+ (R11026, EC 1.3.1.1). Catalysed by dihydropyrimidine dehydrogenase (NAD+) subunit PreT: MTP16_20745; dihydropyrimidine dehydrogenase (NAD+) subunit PreA: preA.
Step 5: (R)-5,6-Dihydrothymine => (R)-3-Ureidoisobutyrate. (R)-5,6-Dihydrothymine + H2O <=> (R)-3-Ureidoisobutyrate (R03055, EC 3.5.2.2). Catalysed by dihydropyrimidinase: hydA.
Step 6: (R)-3-Ureidoisobutyrate => (R)-3-Amino-2-methylpropanoate. (R)-3-Ureidoisobutyrate + H2O <=> (R)-3-Amino-2-methylpropanoate + CO2 + Ammonia (R04666, EC 3.5.1.6). Catalysed by beta-ureidopropionase: MTP16_20750.

Pantothenate biosynthesis, valine/L-aspartate => pantothenate (module M00119, partly present):
Step 1: L-Valine <=> 3-Methyl-2-oxobutanoic acid. L-Valine + 2-Oxoglutarate <=> 3-Methyl-2-oxobutanoic acid + L-Glutamate (R01214, EC 2.6.1.42). Catalysed by branched-chain amino acid aminotransferase: MTP16_23195.
Step 2: 3-Methyl-2-oxobutanoic acid => 2-Dehydropantoate. 5,10-Methylenetetrahydrofolate + 3-Methyl-2-oxobutanoic acid + H2O <=> Tetrahydrofolate + 2-Dehydropantoate (R01226, EC 2.1.2.11). Catalysed by 3-methyl-2-oxobutanoate hydroxymethyltransferase: panB (MTP16_00360).
Step 3: 2-Dehydropantoate <=> (R)-Pantoate. Reaction R02472. No gene is listed for this step.
Step 4: New starting compound: L-Aspartate => beta-Alanine. Reaction R00489. No gene is listed for this step.
Step 5: (R)-Pantoate + beta-Alanine => Pantothenate. ATP + (R)-Pantoate + beta-Alanine <=> AMP + Diphosphate + Pantothenate (R02473, EC 6.3.2.1). Catalysed by pantoate--beta-alanine ligase: panC (MTP16_06525).

Further reactions:
  3-Aminopropanal => beta-Alanine. 3-Aminopropanal + NAD+ + H2O <=> beta-Alanine + NADH + H+ (R00904, EC 1.2.1.3). Catalysed by aldehyde dehydrogenase (NAD+): MTP16_01490.
  Acyl-carrier protein => Pantetheine 4'-phosphate + Apo-[acyl-carrier protein]. Acyl-carrier protein + H2O <=> Pantetheine 4'-phosphate + Apo-[acyl-carrier protein] (R01623, EC 3.1.4.14). Catalysed by acyl carrier protein phosphodiesterase: MTP16_16100.
  Pantetheine => Pantetheine 4'-phosphate. ATP + Pantetheine <=> ADP + Pantetheine 4'-phosphate (R02971, EC 2.7.1.33). Catalysed by type III pantothenate kinase: MTP16_06230.
  N-((R)-Pantothenoyl)-L-cysteine => (R)-4'-Phosphopantothenoyl-L-cysteine. ATP + N-((R)-Pantothenoyl)-L-cysteine <=> ADP + (R)-4'-Phosphopantothenoyl-L-cysteine (R04391, EC 2.7.1.33). Catalysed by type III pantothenate kinase: MTP16_06230.

Modules complete in this genome:
  Pyrimidine degradation, uracil => beta-alanine, thymine => 3-aminoisobutanoate (M00046)
  Coenzyme A biosynthesis, pantothenate => CoA (M00120)
